Pathway: Butanoate metabolism - Thermococcus aciditolerans
KEGG pathway them00650
Organism: Thermococcus aciditolerans (Prokaryotes > Archaea > Methanobacteriota > Thermococcus)
Projected from a reference pathway through KEGG orthologs, so not all of it need apply to this organism.
Class: Metabolism > Carbohydrate metabolism

Reactions:
- Acetyl-CoA <=> Acetoacetyl-CoA. 2 Acetyl-CoA <=> CoA + Acetoacetyl-CoA (R00238, EC 2.3.1.9). Catalysed by acetyl-CoA C-acetyltransferase: FPV09_10875.
- Acetoacetyl-CoA + Acetyl-CoA => (S)-3-Hydroxy-3-methylglutaryl-CoA. (S)-3-Hydroxy-3-methylglutaryl-CoA + CoA <=> Acetyl-CoA + H2O + Acetoacetyl-CoA (R01978, EC 2.3.3.10). Catalysed by hydroxymethylglutaryl-CoA synthase: FPV09_10870.
- 4-Aminobutanoate <=> Succinate semialdehyde. 4-Aminobutanoate + 2-Oxoglutarate <=> Succinate semialdehyde + L-Glutamate (R01648, EC 2.6.1.19). Catalysed by 4-aminobutyrate aminotransferase: FPV09_03690, FPV09_08705.
- Pyruvate => (S)-2-Acetolactate. (S)-2-Acetolactate + CO2 <=> 2 Pyruvate (R00226, EC 2.2.1.6). Catalysed by acetolactate synthase I/III small subunit: FPV09_11010.
- Pyruvate => Acetyl-CoA. 2 Reduced ferredoxin + Acetyl-CoA + CO2 + 2 H+ <=> 2 Oxidized ferredoxin + Pyruvate + CoA (R01196, EC 1.2.7.1, 1.2.7.11). Catalysed by pyruvate ferredoxin oxidoreductase alpha subunit: porA (FPV09_09735); pyruvate ferredoxin oxidoreductase beta subunit: FPV09_09730; pyruvate ferredoxin oxidoreductase delta subunit: FPV09_09740; 2-oxoglutarate/2-oxoacid ferredoxin oxidoreductase subunit alpha: FPV09_02645, FPV09_03055, FPV09_03070; 2-oxoglutarate/2-oxoacid ferredoxin oxidoreductase subunit beta: FPV09_02650, FPV09_03060, FPV09_03075; 2-oxoisovalerate/pyruvate ferredoxin oxidoreductase gamma subunit: FPV09_09760.
- Maleic acid <=> Fumarate (R01087, EC 5.2.1.1). Catalysed by maleate isomerase: FPV09_00345.
- Glutaconyl-1-CoA => Crotonoyl-CoA. Glutaconyl-1-CoA <=> Crotonoyl-CoA + CO2 (R03028, EC 1.3.8.6, 7.2.4.5). Catalysed by carboxybiotin decarboxylase: FPV09_06655; glutaconyl-CoA/methylmalonyl-CoA decarboxylase subunit gamma: FPV09_06650; glutaconyl-CoA/methylmalonyl-CoA decarboxylase subunit delta: FPV09_06645.

Compounds on the reference map, across all species:
Pyruvate; Acetyl-CoA; L-Glutamate; 2-Oxoglutarate; Succinate; Succinyl-CoA; Fumarate; Methanol; Butanoyl-CoA; Acetoacetate; Acetone; Succinate semialdehyde; Butanoic acid; Acetoacetyl-CoA; 4-Aminobutanoate; (S)-3-Hydroxy-3-methylglutaryl-CoA; (R)-Malate; Diacetyl; (R)-Acetoin; Crotonoyl-CoA; 4-Hydroxybutanoic acid; (R)-3-Hydroxybutanoate; (S)-3-Hydroxybutanoyl-CoA; Maleic acid; Butanal; (S)-Acetoin; Propan-2-ol; Vinylacetyl-CoA; Glutaconyl-1-CoA; Butanoylphosphate; 2-Hydroxyglutarate; (R,R)-Butane-2,3-diol; (S,S)-Butane-2,3-diol; 2-Hydroxyglutaryl-CoA; (R)-3-Hydroxybutanoyl-CoA; (R)-3-((R)-3-Hydroxybutanoyloxy)butanoate; (S)-2-Acetolactate; 1-Butanol; Poly-beta-hydroxybutyrate; 3-Butynoate; 3-Butyn-1-al; 3-Butyn-1-ol; 4-Hydroxybutyryl-CoA; Methyl acetate; meso-2,3-Butanediol; Propane; Butane

Related pathways:
- Glycolysis / Gluconeogenesis; Citrate cycle (TCA cycle); Alanine, aspartate and glutamate metabolism; Arginine and proline metabolism; Pyruvate metabolism; Vitamin B6 metabolism
